Pathway: Ascorbate and aldarate metabolism - Levilactobacillus brevis ATCC 367
KEGG pathway lbr00053
Organism: Levilactobacillus brevis ATCC 367 (Prokaryotes > Bacteria > Bacilli > Levilactobacillus)
The steps and any description are KEGG's general ones. This genome's genes are matched to them by orthology.
Class: Metabolism > Carbohydrate metabolism

[Reactions]
- beta-D-Glucuronoside => D-Glucuronate. H2O + beta-D-Glucuronoside <=> D-Glucuronate + Alcohol (R01478, EC 3.2.1.31). Catalysed by beta-glucuronidase: LVIS_0138.
- L-Ribulose 5-phosphate <=> D-Xylulose 5-phosphate (R05850, EC 5.1.3.4). Catalysed by L-ribulose-5-phosphate 4-epimerase: LVIS_1741.
